Organism: Microterricola viridarii ERGS5 02, genome GCF_001542775.1 (Actinomycetota); 1 of 11 orthologous groups of one pathway present.

- ThiL, Thiamine monophosphate kinase (COG0611; EC 2.7.4.16): AWU67_RS04015 (WP_067226855.1, 347 aa)
  thiamine phosphate + ATP = thiamine diphosphate + ADP
Not found in this genome: ThiC (COG0422), ThiD (COG0351), ThiS (COG2104), ThiE (COG0352), ThiI (COG0301), ThiG (COG2022), ThiH (COG1060), ThiM (COG2145), ThiN (COG1564), ThiR (COG1992)

Pathway or system: Thiamine biosynthesis.
